Pedobacter sp. KBS0701
======================

Carbohydrate-active enzymes of this genome, by CAZy family (locus or protein name [GenBank protein]).
Taxonomy ID: 2578106
Lineage: cellular organisms; Bacteria; Pseudomonadati; FCB group; Bacteroidota/Chlorobiota group; Bacteroidota; Sphingobacteriia; Sphingobacteriales; Sphingobacteriaceae; Pedobacter; unclassified Pedobacter
Glycoside Hydrolases (GH) in 177 proteins; GlycosylTransferases (GT) in 64 proteins; Polysaccharide Lyases (PL) in 7 proteins; Carbohydrate Esterases (CE) in 19 proteins; Carbohydrate-Binding Modules (CBM) in 29 proteins

GH1
  FFJ24_017160 [QDW26452.1]
GH2
  FFJ24_009770 [QDW25080.1]
  FFJ24_005995 [QDW24395.1]
  FFJ24_004745 [QDW24167.1]
  FFJ24_013150 [QDW25714.1]
  FFJ24_013820 [QDW25840.1]
  FFJ24_006005 [QDW24397.1]
  FFJ24_022710 [QDW27490.1]
  FFJ24_008185 [QDW24794.1]
  FFJ24_005385 [QDW24283.1]
  FFJ24_000785 [QDW23442.1]
  FFJ24_008250 [QDW28179.1]
  FFJ24_001405 [QDW23553.1]
  FFJ24_014060 [QDW25885.1]
GH2+CBM57+CBM97
  FFJ24_008100 [QDW24779.1]
GH3
  FFJ24_015735 (BglX) [QDW26186.1]
  FFJ24_000985 [QDW23477.1]
  FFJ24_016095 [QDW26254.1]
  FFJ24_006015 [QDW24399.1]
  FFJ24_019240 [QDW28286.1]
GH5
  FFJ24_001400 [QDW28108.1]
  FFJ24_021385 [QDW27241.1]
GH5+CBM6
  FFJ24_017840 [QDW26584.1]
GH9
  FFJ24_016350 [QDW26299.1]
GH10
  FFJ24_001675 [QDW23602.1]
  FFJ24_000995 [QDW23479.1]
  FFJ24_000990 [QDW23478.1]
GH11
  FFJ24_022780 [QDW27502.1]
GH13
  FFJ24_014220 [QDW25912.1]
  FFJ24_012140 [QDW25525.1]
  FFJ24_025210 [QDW27956.1]
  FFJ24_025225 [QDW28341.1]
GH13+GH77
  FFJ24_016220 (TreY) [QDW26277.1]
GH15
  FFJ24_004045 [QDW24040.1]
GH16
  FFJ24_022010 [QDW27359.1]
  FFJ24_006050 [QDW24405.1]
  FFJ24_018440 [QDW26691.1]
GH18
  FFJ24_018430 [QDW28280.1]
GH18+CE4+GT2
  FFJ24_024250 [QDW27781.1]
GH20
  FFJ24_011640 [QDW25429.1]
  FFJ24_014865 [QDW26036.1]
  FFJ24_025360 [QDW27984.1]
GH23
  FFJ24_025535 [QDW28016.1]
GH23+CBM50+CBM50
  FFJ24_019430 [QDW26878.1]
GH25
  FFJ24_013430 [QDW25768.1]
GH28
  FFJ24_006650 [QDW24511.1]
  FFJ24_020555 [QDW27083.1]
  FFJ24_014040 [QDW25881.1]
  FFJ24_008090 [QDW28173.1]
GH29
  FFJ24_014535 [QDW25971.1]
  FFJ24_000465 [QDW23384.1]
  FFJ24_003455 [QDW23933.1]
  FFJ24_016070 [QDW26249.1]
  FFJ24_003760 [QDW23990.1]
  FFJ24_016100 [QDW26255.1]
  FFJ24_022700 [QDW27488.1]
  FFJ24_024400 [QDW27810.1]
GH30
  FFJ24_023965 [QDW27728.1]
  FFJ24_000420 [QDW23375.1]
  FFJ24_006475 [QDW24482.1]
  FFJ24_017845 [QDW26585.1]
GH31
  FFJ24_000855 [QDW23455.1]
  FFJ24_001755 [QDW23617.1]
GH32
  FFJ24_003705 [QDW23980.1]
  FFJ24_003715 [QDW23982.1]
GH32+CBM38+GH32
  FFJ24_003710 [QDW23981.1]
GH33
  FFJ24_011550 [QDW25411.1]
  FFJ24_008200 [QDW24795.1]
GH35
  FFJ24_006480 [QDW28157.1]
  FFJ24_012530 [QDW25596.1]
GH36
  FFJ24_009210 [QDW28189.1]
  FFJ24_009215 [QDW28190.1]
  FFJ24_012720 [QDW25632.1]
GH37
  FFJ24_008465 (TreF) [QDW24841.1]
GH39
  FFJ24_014035 [QDW25880.1]
GH43
  FFJ24_015730 [QDW28252.1]
  FFJ24_014090 [QDW25889.1]
  FFJ24_001390 [QDW23551.1]
  FFJ24_001395 [QDW23552.1]
  FFJ24_013440 [QDW25770.1]
  FFJ24_008170 [QDW28174.1]
  FFJ24_006945 [QDW24567.1]
  FFJ24_000940 [QDW23469.1]
  FFJ24_012535 [QDW25597.1]
GH43+CBM32
  FFJ24_000885 [QDW23460.1]
GH43+CBM6
  FFJ24_000925 [QDW28100.1]
  FFJ24_000980 [QDW23476.1]
  FFJ24_000930 [QDW23468.1]
GH43+CBM91
  FFJ24_001410 [QDW23554.1]
  FFJ24_000470 [QDW28095.1]
  FFJ24_000475 [QDW23385.1]
  FFJ24_001685 [QDW23604.1]
  FFJ24_020565 [QDW27085.1]
  FFJ24_000945 [QDW23470.1]
  FFJ24_003335 [QDW23911.1]
GH43+GH43
  FFJ24_000830 [QDW23450.1]
  FFJ24_012550 [QDW25599.1]
GH51
  FFJ24_000110 [QDW23320.1]
  FFJ24_014080 [QDW25888.1]
  FFJ24_021395 [QDW27243.1]
  FFJ24_014085 [QDW28233.1]
GH53
  FFJ24_013160 [QDW25716.1]
GH65
  FFJ24_008460 [QDW24840.1]
  FFJ24_025220 [QDW27958.1]
GH67
  FFJ24_000975 [QDW23475.1]
GH73+CBM50
  FFJ24_021185 [QDW27204.1]
  FFJ24_021180 [QDW27203.1]
GH76
  FFJ24_003435 [QDW23929.1]
  FFJ24_003445 [QDW23931.1]
GH78
  FFJ24_001835 [QDW23633.1]
  FFJ24_008240 [QDW24802.1]
  FFJ24_008190 [QDW28176.1]
  FFJ24_008230 [QDW24800.1]
  FFJ24_021390 [QDW27242.1]
  FFJ24_013280 [QDW25738.1]
GH88
  FFJ24_006000 [QDW24396.1]
GH89
  FFJ24_006610 [QDW24503.1]
GH92
  FFJ24_001180 [QDW23512.1]
  FFJ24_017015 [QDW26424.1]
  FFJ24_009500 [QDW28195.1]
  FFJ24_007815 [QDW24724.1]
  FFJ24_022705 [QDW27489.1]
  FFJ24_006605 [QDW24502.1]
  FFJ24_001475 [QDW23567.1]
  FFJ24_003440 [QDW23930.1]
  FFJ24_016975 [QDW26417.1]
GH95
  FFJ24_008095 [QDW24778.1]
  FFJ24_009205 [QDW24977.1]
  FFJ24_007810 [QDW24723.1]
  FFJ24_000960 [QDW23473.1]
GH97
  FFJ24_016180 [QDW28257.1]
  FFJ24_009475 [QDW25024.1]
  FFJ24_000920 [QDW23467.1]
  FFJ24_000970 [QDW23474.1]
  FFJ24_000480 [QDW23386.1]
  FFJ24_005990 [QDW24394.1]
GH105
  FFJ24_012545 [QDW25598.1]
  FFJ24_014055 [QDW25884.1]
  FFJ24_003375 [QDW23918.1]
  FFJ24_006055 [QDW24406.1]
  FFJ24_020550 [QDW27082.1]
GH106
  FFJ24_014045 [QDW25882.1]
  FFJ24_008290 [QDW24811.1]
GH109
  FFJ24_012605 [QDW25609.1]
GH115
  FFJ24_001025 [QDW23484.1]
  FFJ24_001020 [QDW23483.1]
GH125
  FFJ24_007790 [QDW24719.1]
GH127
  FFJ24_000915 [QDW23466.1]
  FFJ24_008295 [QDW24812.1]
GH130
  FFJ24_008665 [QDW24878.1]
  FFJ24_020360 [QDW27045.1]
  FFJ24_017065 [QDW26434.1]
GH137
  FFJ24_008245 [QDW24803.1]
GH138
  FFJ24_008080 [QDW24776.1]
GH139
  FFJ24_008305 [QDW28180.1]
GH140
  FFJ24_008165 [QDW24792.1]
GH141
  FFJ24_008215 [QDW24797.1]
GH142
  FFJ24_008085 [QDW24777.1]
GH143
  FFJ24_008175 [QDW24793.1]
GH144
  FFJ24_015715 [QDW26183.1]
  FFJ24_015720 [QDW26184.1]
GH146
  FFJ24_015710 [QDW26182.1]
  FFJ24_000965 [QDW28102.1]
  FFJ24_000880 [QDW23459.1]
  FFJ24_014095 [QDW25890.1]
GH147
  FFJ24_013155 [QDW25715.1]
GH154
  FFJ24_012540 [QDW28219.1]
GH171
  FFJ24_014460 [QDW25956.1]
GH177
  FFJ24_014205 [QDW25909.1]
GHnc
  FFJ24_008440 [QDW24837.1]
  FFJ24_019655 [QDW26912.1]
GT1
  FFJ24_020055 [QDW26986.1]
  FFJ24_022480 (fragment) [QDW27447.1]
GT2
  FFJ24_023425 [QDW27626.1]
  FFJ24_003270 [QDW23900.1]
  FFJ24_019765 [QDW26931.1]
  FFJ24_018510 [QDW26705.1]
  FFJ24_003265 [QDW23899.1]
  FFJ24_019940 [QDW26964.1]
  FFJ24_023940 [QDW27725.1]
  FFJ24_019785 [QDW26935.1]
  FFJ24_019760 [QDW26930.1]
  FFJ24_012220 [QDW25534.1]
  FFJ24_009730 [QDW25073.1]
  FFJ24_012085 [QDW25515.1]
  FFJ24_019875 [QDW28296.1]
  FFJ24_019705 [QDW26920.1]
  FFJ24_000100 [QDW23318.1]
  FFJ24_024370 [QDW27804.1]
  FFJ24_025830 [QDW28073.1]
  FFJ24_019890 [QDW26955.1]
  FFJ24_019840 [QDW26946.1]
GT4
  FFJ24_019715 [QDW26922.1]
  FFJ24_023430 [QDW27627.1]
  FFJ24_008670 [QDW24879.1]
  FFJ24_019810 [QDW26940.1]
  FFJ24_019790 [QDW26936.1]
  FFJ24_019920 [QDW26960.1]
  FFJ24_002530 [QDW23759.1]
  FFJ24_019685 [QDW26917.1]
  FFJ24_024535 [QDW27837.1]
  FFJ24_024380 [QDW27806.1]
  FFJ24_023455 [QDW27632.1]
  FFJ24_025505 (BshA) [QDW28010.1]
  FFJ24_019815 [QDW26941.1]
  FFJ24_019925 [QDW26961.1]
GT5
  FFJ24_023345 (fragment) [QDW27610.1]
  FFJ24_004035 [QDW24038.1]
GT8
  FFJ24_019895 [QDW26956.1]
GT11
  FFJ24_012080 [QDW25514.1]
  FFJ24_019915 [QDW26959.1]
GT14
  FFJ24_012075 [QDW25513.1]
GT19
  FFJ24_017045 [QDW26430.1]
GT20
  FFJ24_004050 [QDW24041.1]
GT28
  FFJ24_001565 (MurG) [QDW23583.1]
GT30
  FFJ24_025860 [QDW28079.1]
GT51
  FFJ24_021735 [QDW27306.1]
  FFJ24_018590 [QDW26720.1]
  FFJ24_006835 (PbpC) [QDW24547.1]
  FFJ24_002025 (MtgA) [QDW23669.1]
  FFJ24_009010 [QDW24943.1]
GT71
  FFJ24_005775 [QDW24358.1]
GT119
  FFJ24_002205 (RodA) [QDW23701.1]
  FFJ24_001555 [QDW23582.1]
GT122
  FFJ24_019820 [QDW26942.1]
GTnc
  FFJ24_013530 [QDW28226.1]
  FFJ24_023445 [QDW27630.1]
  FFJ24_005755 [QDW24355.1]
  FFJ24_019870 [QDW26952.1]
  FFJ24_019835 [QDW26945.1]
  FFJ24_004310 [QDW24089.1]
  FFJ24_005680 [QDW24341.1]
  FFJ24_023460 [QDW27633.1]
  FFJ24_002885 [QDW23828.1]
PL1
  FFJ24_008150 [QDW24789.1]
  FFJ24_008155 [QDW24790.1]
PL9
  FFJ24_004390 [QDW24104.1]
PL10
  FFJ24_020545 (PelA) [QDW27081.1]
PL11
  FFJ24_014075 [QDW28232.1]
PL33
  FFJ24_008480 [QDW24844.1]
PL42
  neuraminidase [QDW25600.1]
CE4
  FFJ24_017135 (fragment) [QDW26447.1]
CE6
  FFJ24_000935 [QDW28101.1]
CE8
  FFJ24_020560 [QDW27084.1]
  FFJ24_020500 [QDW27073.1]
CE9
  FFJ24_019350 (NagA) [QDW26862.1]
CE11
  FFJ24_022205 [QDW27397.1]
CE12
  FFJ24_020505 [QDW27074.1]
  FFJ24_014070 [QDW25887.1]
  FFJ24_014065 [QDW25886.1]
  FFJ24_020570 [QDW27086.1]
  FFJ24_014100 [QDW28234.1]
CE14
  FFJ24_014720 (Bshb1) [QDW26007.1]
CE15
  FFJ24_006085 [QDW28151.1]
CE19
  FFJ24_008205 [QDW28178.1]
CE20
  FFJ24_001005 [QDW23481.1]
  FFJ24_008300 [QDW24813.1]
  FFJ24_008180 [QDW28175.1]
  FFJ24_012475 [QDW25585.1]
CBM13
  FFJ24_000825 [QDW23449.1]
CBM13+GH43
  FFJ24_003360 [QDW23915.1]
CBM32
  FFJ24_025125 [QDW28339.1]
CBM32+CBM32
  FFJ24_017645 [QDW26547.1]
CBM48+GH13
  FFJ24_001760 (GlgB) [QDW23618.1]
  FFJ24_016305 (GlgX) [QDW26292.1]
  FFJ24_016225 (TreZ) [QDW26278.1]
  FFJ24_025235 [QDW27960.1]
CBM50+CBM50+CBM50+CBM50+CBM50
  FFJ24_012320 [QDW25554.1]
CBM66
  FFJ24_012470 [QDW25584.1]
CBMnc
  FFJ24_006770 [QDW24534.1]